One subsystem of EMBL GEMs Akkermansia glycaniphila, a genome-scale metabolic model of Akkermansia glycaniphila: 3 reactions and 2 genes.
The model file names no subsystems; reactions are grouped by the subsystem or pathway that their identifiers have in BiGG, VMH, KEGG or MetaCyc, so a group may be only a fragment of its pathway.

- Dihydroneopterin -> Glycolaldehyde + 2 Amino 4 hydroxy 6 hydroxymethyl 7 8 dihydropteridine in the cytosol. Dihydroneopterin aldolase, no gene assigned.
- 4-Aminobenzoate + 2 Amino 4 hydroxy 6 hydroxymethyl 7 8 dihydropteridine -> Dihydropteroate + H2O in the cytosol. Dihydropteroate synthase, encoded by WP_083385523.1.
- Chorismate + Ammonium -> 4-amino-4-deoxychorismate + H2O in the cytosol. PABB (EC 2.6.1.85), encoded by WP_067772860.1.

Genes: WP_083385523.1, WP_067772860.1

Subsystem: Folate biosynthesis